# Taurine and hypotaurine metabolism - Hymenobacter monticola
KEGG pathway hmt00430
Organism: Hymenobacter monticola (Prokaryotes > Bacteria > Bacteroidota > Hymenobacter)
Genes are placed on KEGG's reference pathway by orthology. The organism may not use every step.
Class: Metabolism > Metabolism of other amino acids

[Reactions]
* 2-Oxoglutarate + Taurine => L-Glutamate + Sulfoacetaldehyde. Taurine + 2-Oxoglutarate <=> Sulfoacetaldehyde + L-Glutamate (R01684, EC 2.6.1.55). Catalysed by taurine---2-oxoglutarate transaminase: MTP16_20765.
* Taurine => 5-L-Glutamyl-taurine. (5-L-Glutamyl)-peptide + Taurine <=> Peptide + 5-L-Glutamyl-taurine (R01687, EC 2.3.2.2). Catalysed by gamma-glutamyltranspeptidase / glutathione hydrolase: ggt (MTP16_22485).
* L-Alanine <=> Pyruvate. L-Alanine + NAD+ + H2O <=> Pyruvate + Ammonia + NADH + H+ (R00396, EC 1.4.1.1). Catalysed by alanine dehydrogenase: ald (MTP16_16575), MTP16_17390.
